Target: Cd244
Organism: Rattus norvegicus (translated from human by orthology)
Identifier: E9PT21

Regulation collected from pathway and interaction resources:
1. A0A8I5ZNL0 activates Cd244 [Baccin2019, CellCall, CellChatDB, CellPhoneDB, HPRD, ICELLNET, IntAct, KEGG, LRdb, SPIKE, Wang, connectomeDB2020; PMID 26794910, 26697006, 11163399, 9834056, 15153464, 16002700, 18296487, 15870174]
2. Cd79b acts on Cd244 [Cellinker; PMID 32589946]
3. Csf3r acts on Cd244 [Cellinker; PMID 32589946]
4. Signalling regulators without a cited paper, each activates Cd244: Fyn [KEGG, Wang]; Sh3bp2 [Wang]; Slk [KEGG]
5. E2f4 regulates transcription of Cd244 [HTRIdb; PMID 17531812]
6. Binding partners, no direction known: Inpp5d [HINT, IntAct; PMID 24642916, 26221972]